A KEGG organism pathway
Organism: Streptomyces aquilus (Prokaryotes > Bacteria > Actinomycetota > Streptomyces)
Projected from a reference pathway through KEGG orthologs, so not all of it need apply to this organism.

## Reactions
Geranylgeranyl diphosphate => Prephytoene diphosphate. 2 Geranylgeranyl diphosphate <=> Diphosphate + Prephytoene diphosphate (R02065, EC 2.5.1.32). Catalysed by 15-cis-phytoene synthase: EJC51_03860, hpnD (EJC51_39475).
Prephytoene diphosphate => 15-cis-Phytoene. Prephytoene diphosphate <=> Diphosphate + 15-cis-Phytoene (R04218, EC 2.5.1.32). Catalysed by 15-cis-phytoene synthase: EJC51_03860, hpnD.
Prephytoene diphosphate => 15-cis-Phytoene. Prephytoene diphosphate <=> all-trans-Phytoene + Diphosphate (R07270, EC 2.5.1.32). Catalysed by 15-cis-phytoene synthase: EJC51_03860, hpnD.

The pathway described above: Carotenoid biosynthesis - Streptomyces aquilus
KEGG pathway saqu00906
Class: Metabolism > Metabolism of terpenoids and polyketides
